Glutamine biosynthesis in Halostagnicola larsenii XH-48

Genome GCF_000517625.1 (Euryarchaeota); 5 of 6 orthologous groups present.

- GdhA, Glutamate dehydrogenase (COG0334; EC 1.4.1.2;EC 1.4.1.4): HALLA_RS05210 (WP_049952390.1, 418 aa), HALLA_RS10500 (WP_049953302.1, 430 aa)
- GlnA, Glutamine synthetase (COG0174; EC 6.3.1.2): HALLA_RS11225 (WP_049953439.1, 451 aa), HALLA_RS15370 (WP_049954376.1, 446 aa)
- GltB1, Glutamate synthase domain 1 (COG0067; EC 1.4.1.13): HALLA_RS11855 (WP_084569002.1, 1517 aa)
- GltB2, Glutamate synthase domain 2 (COG0069; EC 1.4.1.13): HALLA_RS11855 (WP_084569002.1, 1517 aa)
- GltB3, Glutamate synthase domain 3 (COG0070; EC 1.4.1.13): HALLA_RS11855 (WP_084569002.1, 1517 aa)
Not found in this genome: GltD (COG0493)
